# Taurine and hypotaurine metabolism - Pseudolactococcus raffinolactis
KEGG pathway lrn00430
Organism: Pseudolactococcus raffinolactis (Prokaryotes > Bacteria > Bacilli > Pseudolactococcus)
Genes are placed on KEGG's reference pathway by orthology. The organism may not use every step.
Class: Metabolism > Metabolism of other amino acids

## Phosphate acetyltransferase-acetate kinase pathway, acetyl-CoA => acetate (module M00579, complete in this genome)
(1) Acetyl-CoA <=> Acetyl phosphate. Acetyl-CoA + Orthophosphate <=> CoA + Acetyl phosphate (R00230, EC 2.3.1.8). Catalysed by phosphate acetyltransferase: pta (CMV25_09185).
(2) Acetyl phosphate <=> Acetate. ATP + Acetate <=> ADP + Acetyl phosphate (R00315, EC 2.7.2.1). Catalysed by acetate kinase: CMV25_03255.

## Further reactions
* L-Cysteate => Taurine. L-Cysteate <=> Taurine + CO2 (R01682, EC 4.1.1.15). Catalysed by glutamate decarboxylase: CMV25_02700.
* 3-Sulfino-L-alanine => Hypotaurine. 3-Sulfino-L-alanine <=> Hypotaurine + CO2 (R02466, EC 4.1.1.15). Catalysed by glutamate decarboxylase: CMV25_02700.

## Compounds on the reference map, across all species
Pyruvate; Acetyl-CoA; L-Glutamate; 2-Oxoglutarate; Acetate; L-Alanine; Acetaldehyde; Sulfite; L-Cysteine; Acetyl phosphate; Taurine; L-Cysteate; Hypotaurine; Sulfoacetaldehyde; 3-Sulfino-L-alanine; Cysteamine; Taurocyamine; N-Phosphotaurocyamine; Taurocholate; 2-Hydroxyethanesulfonate; 5-L-Glutamyl-taurine; Aminoacetaldehyde; Sulfoacetate; Sulfoacetyl-CoA

## Modules complete in this genome
* Phosphate acetyltransferase-acetate kinase pathway, acetyl-CoA => acetate (M00579)

## Related pathways
* Cysteine and methionine metabolism; Glutathione metabolism; Pyruvate metabolism; Sulfur metabolism
